Gluconeogenesis in Maricaulis salignorans

Class: Carbohydrate biosynthesis. Proteins placed by automatic annotation (unreviewed entries).

Member: glucose-6-phosphate isomerase (EC 5.3.1.9). Genes: pgi (SAMN04488568_13011, A0A1G9WYF2)
  alpha-D-glucose 6-phosphate = beta-D-fructose 6-phosphate [RHEA:11816]
Member: triose-phosphate isomerase (EC 5.3.1.1). Genes: tpiA (SAMN04488568_1036, A0A1G9NVN0)
  D-glyceraldehyde 3-phosphate = dihydroxyacetone phosphate [RHEA:18585]
Member: phosphoenolpyruvate carboxykinase (ATP) (EC 4.1.1.49). Genes: pckA (SAMN04488568_12016, A0A1G9VN05)
  oxaloacetate + ATP = phosphoenolpyruvate + ADP + CO2 [RHEA:18617]
